Carbapenem biosynthesis - Viridibacillus arvi
KEGG pathway vij00332
Organism: Viridibacillus arvi (Prokaryotes > Bacteria > Bacilli > Viridibacillus)
Genes are placed on KEGG's reference pathway by orthology. The organism may not use every step.
Class: Metabolism > Biosynthesis of other secondary metabolites

Reactions:
L-Glutamate => L-Glutamyl 5-phosphate. ATP + L-Glutamate <=> ADP + L-Glutamyl 5-phosphate (R00239, EC 2.7.2.11). Catalysed by glutamate 5-kinase: JNUCC6_04715.
L-Glutamyl 5-phosphate => L-Glutamate 5-semialdehyde. L-Glutamate 5-semialdehyde + Orthophosphate + NADP+ <=> L-Glutamyl 5-phosphate + NADPH + H+ (R03313, EC 1.2.1.41). Catalysed by glutamate-5-semialdehyde dehydrogenase: JNUCC6_04710.
